9544 (GEMsforTrophicLevels): Beta oxidation of di-unsaturated fatty acids (n-6) (mitochondrial)
Organism: Macaca mulatta
19 reactions and 13 genes.

1. HMR_3275, EC 1.3.8.7, 1.3.8.8, 1.3.8.9, 1.3.99.-
   FAD + linoleoyl-CoA => FADH2 + trans,cis,cis-2,9,12-octadecatrienoyl-CoA  (mitochondria)
   Genes: ACAD9 or ACADM or ACADVL
   Evidence: PMID 8973539, 10407780, 11356167

2. HMR_3277, EC 4.2.1.17
   H2O + trans,cis,cis-2,9,12-octadecatrienoyl-CoA => (3S)-3-hydroxylinoleoyl-CoA  (mitochondria)
   Genes: HADHA and ECHS1 and EHHADH
   Evidence: PMID 9920399, 10407780, 7923814, 9568246

3. HMR_3278, EC 1.1.1.35, 1.1.1.211
   (3S)-3-hydroxylinoleoyl-CoA + NAD+ => 3-oxolinoleoyl-CoA + H+ + NADH  (mitochondria)
   Genes: HADHA and HSD17B10 and HADH
   Evidence: PMID 7846063

4. HMR_3279, EC 2.3.1.16, 1.1.1.211
   3-oxolinoleoyl-CoA + CoA => acetyl-CoA + cis,cis-palmito-7,10-dienoyl-CoA  (mitochondria)
   Genes: ACAA2 and HADHA and HADHB
   Evidence: PMID 10407780, 9920399, 7923814, 9568246

5. HMR_3280, EC 1.3.8.7, 1.3.8.8, 1.3.8.9, 1.3.99.-
   cis,cis-palmito-7,10-dienoyl-CoA + FAD => FADH2 + trans,cis,cis-2,7,10-hexadecatrienoyl-CoA  (mitochondria)
   Genes: ACAD9 or ACADM or ACADVL
   Evidence: PMID 8973539, 10407780, 11356167

6. HMR_3281, EC 4.2.1.17
   H2O + trans,cis,cis-2,7,10-hexadecatrienoyl-CoA => (3S)-3-hydroxy-cis,cis-palmito-7,10-dienoyl-CoA  (mitochondria)
   Genes: HADHA and ECHS1 and EHHADH
   Evidence: PMID 9920399, 9568246, 7923814, 10407780, 7775433

7. HMR_3282, EC 1.1.1.35, 1.1.1.211
   (3S)-3-hydroxy-cis,cis-palmito-7,10-dienoyl-CoA + NAD+ => 3-oxo-cis,cis-7,10-hexadecadienoyl-CoA + H+ + NADH  (mitochondria)
   Genes: HADHA and HSD17B10 and HADH
   Evidence: PMID 10407780, 7775433

8. HMR_3283, EC 2.3.1.16, 1.1.1.211
   3-oxo-cis,cis-7,10-hexadecadienoyl-CoA + CoA => acetyl-CoA + cis,cis-myristo-5,8-dienoyl-CoA  (mitochondria)
   Genes: ACAA2 and HADHA and HADHB
   Evidence: PMID 10407780, 9568246, 7923814, 9920399, 7775433

9. HMR_3284, EC 1.3.8.7, 1.3.8.8, 1.3.8.9, 1.3.99.-
   cis,cis-myristo-5,8-dienoyl-CoA + FAD => FADH2 + trans-2-cis,cis-5,8-tetradecatrienoyl-CoA  (mitochondria)
   Genes: ACAD9 or ACADM or ACADVL
   Evidence: PMID 8973539, 10407780, 11356167

10. HMR_3285, EC 4.2.1.17
   H2O + trans-2-cis,cis-5,8-tetradecatrienoyl-CoA => 3(S)-hydroxy-(5Z,8Z)-tetradecadienoyl-CoA  (mitochondria)
   Genes: HADHA and ECHS1 and EHHADH

11. HMR_3286, EC 1.1.1.35, 1.1.1.211
   3(S)-hydroxy-(5Z,8Z)-tetradecadienoyl-CoA + NAD+ => 3-oxo-cis,cis-5,8-tetradecadienoyl-CoA + H+ + NADH  (mitochondria)
   Genes: HADHA and HSD17B10 and HADH

12. HMR_3287, EC 2.3.1.16, 1.1.1.211
   3-oxo-cis,cis-5,8-tetradecadienoyl-CoA + CoA => acetyl-CoA + cis,cis-3,6-dodecadienoyl-CoA  (mitochondria)
   Genes: ACAA2 and HADHA and HADHB

13. HMR_3288, EC 5.3.3.8, 5.3.3.-
   cis,cis-3,6-dodecadienoyl-CoA => trans,cis-lauro-2,6-dienoyl-CoA  (mitochondria)
   Genes: ECI2 or ECI1 or EHHADH
   Evidence: PMID 10407780

14. HMR_3290, EC 4.2.1.17
   H2O + trans,cis-lauro-2,6-dienoyl-CoA => (3S)-3-hydroxydodec-cis-6-enoyl-CoA  (mitochondria)
   Genes: HADHA and ECHS1 and EHHADH
   Evidence: PMID 9920399, 10407780, 7923814, 9568246

15. HMR_3292, EC 1.1.1.35, 1.1.1.211
   (3S)-3-hydroxydodec-cis-6-enoyl-CoA + NAD+ => 3-oxolaur-6-cis-enoyl-CoA + H+ + NADH  (mitochondria)
   Genes: HADHA and HSD17B10 and HADH

16. HMR_3293, EC 2.3.1.16, 1.1.1.211
   3-oxolaur-6-cis-enoyl-CoA + CoA => 4-cis-decenoyl-CoA + acetyl-CoA  (mitochondria)
   Genes: ACAA2 and HADHA and HADHB
   Evidence: PMID 7923814, 9920399, 10407780, 9568246

17. HMR_3294, EC 1.3.8.7, 1.3.8.8, 1.3.8.9, 1.3.99.-
   4-cis-decenoyl-CoA + FAD => 2-trans-4-cis-decadienoyl-CoA + FADH2  (mitochondria)
   Genes: ACAD9 or ACADM or ACADVL
   Evidence: PMID 8973539, 10407780, 11356167

18. 2, 4-Dienoyl Coenzyme A Reductase (NADPH), EC 1.3.1.34
   2-trans-4-cis-decadienoyl-CoA + H+ + NADH => NAD+ + trans-3-decenoyl-CoA  (mitochondria)
   Genes: DECR1
   Evidence: PMID 7775433, 11356164

19. HMR_3298, EC 5.3.3.8
   (2E)-decenoyl-CoA <=> trans-3-decenoyl-CoA  (mitochondria)
   Genes: ECI2 or ECI1
   Evidence: PMID 11356164, 7775433